Organism: Cucumis sativus L.
Source: MapMan bin assignment (PLAZA 5.0)

Genes assigned to this bin (2):
- CsaV3_4G025940
- CsaV3_6G016490

MapMan bin: Cellular respiration > oxidative phosphorylation > alternative NAD(P)H dehydrogenase activities > mitochondrial uncoupling protein (PUMP)
Identifier: 2.4.2.3
Parent bin: Cellular respiration > oxidative phosphorylation > alternative NAD(P)H dehydrogenase activities
